Phospholipid metabolism in Roseovarius gaetbuli

Class: Lipid metabolism. Proteins placed by automatic annotation (unreviewed entries).

Member: acyl phosphate:glycerol-3-phosphate acyltransferase (EC 2.3.1.275). Genes: plsY (ROG8370_01235, A0A1X6YTX9)
  an acyl phosphate + sn-glycerol 3-phosphate = a 1-acyl-sn-glycero-3-phosphate + phosphate [RHEA:34075]
Member: phosphate acyltransferase (EC 2.3.1.274). Genes: plsX (ROG8370_00587, A0A1X6YG62)
  a fatty acyl-[ACP] + phosphate = an acyl phosphate + holo-[ACP] [RHEA:42292]
